Lipid metabolism > phytosterol biosynthesis > plant sterol pathway > cyclopropylsterol isomerase (CPI)
Dioscorea dumetorum, MapMan bin assignment (PLAZA 5.0)

Identifier: 5.5.1.8
Parent bin: Lipid metabolism > phytosterol biosynthesis > plant sterol pathway

Genes assigned to this bin (3):
- DDU739G0206
- DDU733G0019
- DDU733G0021
